Carnitine biosynthesis in Phytophthora cactorum

Class: Amine and polyamine biosynthesis. Proteins placed by automatic annotation (unreviewed entries).

Member: trimethyllysine dioxygenase (EC 1.14.11.8). Genes: PC110_g5363 (A0A329SP67)
  N(6),N(6),N(6)-trimethyl-L-lysine + 2-oxoglutarate + O2 = (3S)-3-hydroxy-N(6),N(6),N(6)-trimethyl-L-lysine + succinate + CO2 [RHEA:14181]
